Glutathione metabolism in Dorea formicigenerans ERR2230157
Subsystem of AGORA2 Dorea formicigenerans ERR2230157, a genome-scale metabolic model of Dorea formicigenerans ERR2230157, version 2.01. It holds 4 reactions and 3 genes.

reaction | equation | compartment | EC | gene rule | PMID
Alanyl Aminopeptidase (Cys-Gly) | L-cysteinylglycine + H2O -> L-cysteine + Glycine | cytosol | 3.4.11.1, 3.4.11.2, 3.4.11.23, 3.4.13.-, 3.4.13.18 | (ERR2230157.contigs.RAST.CDS.683 or ERR2230157.contigs.RAST.CDS.1451) or ERR2230157.contigs.RAST.CDS.2801 | -
Gamma-Glutamylcysteine Synthetase | ATP + L-cysteine + L-glutamate -> ADP + gamma-L-Glutamyl-L-cysteine + H+ + phosphate | cytosol | 6.3.2.2 | - | -
Glutathione Synthetase | ATP + gamma-L-Glutamyl-L-cysteine + Glycine -> ADP + Reduced glutathione + H+ + phosphate | cytosol | 6.3.2.3 | - | -
Gamma-glutamyltransferase | L-cysteinylglycine + L-glutamate -> Reduced glutathione + H2O | cytosol | 2.3.2.2 | - | -

Genes: ERR2230157.contigs.RAST.CDS.683, ERR2230157.contigs.RAST.CDS.1451, ERR2230157.contigs.RAST.CDS.2801